One subsystem of EMBL GEMs Azospirillum halopraeferens DSM 3675, a genome-scale metabolic model of Azospirillum halopraeferens DSM 3675: 9 reactions and 7 genes.
The model file names no subsystems; reactions are grouped by the subsystem or pathway that their identifiers have in BiGG, VMH, KEGG or MetaCyc, so a group may be only a fragment of its pathway.

reaction | equation | compartment | EC | gene rule | PMID
Glycolaldehyde dehydrogenase | Glycolaldehyde + H2O + NAD+ => Glycolate + 2 H+ + NADH | cytosol | 1.2.1.21 | WP_029008220.1 | -
Methylenetetrahydrofolate dehydrogenase (NADP) | 5,10-Methylenetetrahydrofolate + NADP+ <=> 5,10-Methenyltetrahydrofolate + NADPH | cytosol | 1.5.1.5 | WP_029009525.1 | -
Methenyltetrahydrofolate cyclohydrolase | H2O + 5,10-Methenyltetrahydrofolate <=> 10-Formyltetrahydrofolate + H+ | cytosol | 3.5.4.9 | WP_029009525.1 | -
Formyltetrahydrofolate deformylase | 10-Formyltetrahydrofolate + H2O => Formate + H+ + 5,6,7,8-Tetrahydrofolate | cytosol | 3.5.1.10 | WP_029007399.1 | -
Tetrahydrofolate aminomethyltransferase | H2O + 5,10-Methenyltetrahydrofolate => 5-Formyltetrahydrofolate + H+ | cytosol | 2.1.2.10 | WP_029006710.1 | -
5 formethyltetrahydrofolate cyclo ligase | 5-Formyltetrahydrofolate + ATP => ADP + 5,10-Methenyltetrahydrofolate + Phosphate | cytosol | 6.3.3.2 | WP_035693561.1 | -
Methylenetetrahydrofolate dehydrogenase  NAD | 5,10-Methylenetetrahydrofolate + NAD+ => 5,10-Methenyltetrahydrofolate + NADH | cytosol | 1.5.1.15 | WP_029010397.1 | -
5,10-methylenetetrahydrofolate reductase (NADH) | 2 H+ + 5,10-Methylenetetrahydrofolate + NADH => 5-Methyltetrahydrofolate + NAD+ | cytosol | 1.5.1.20 | WP_029011157.1 | -
5,10-methylenetetrahydrofolate reductase (NADH) | H+ + 5,10-Methylenetetrahydrofolate + NADH => 5-Methyltetrahydrofolate + NAD+ | cytosol | 1.5.1.20 | WP_029011157.1 | -

Subsystem: Folate Metabolism